One subsystem of EMBL GEMs Saccharomonospora glauca K62, a genome-scale metabolic model of Saccharomonospora glauca K62: 115 reactions and 106 genes.
The model file names no subsystems; reactions are grouped by the subsystem or pathway that their identifiers have in BiGG, VMH, KEGG or MetaCyc, so a group may be only a fragment of its pathway.

reaction | equation | compartment | EC | gene rule | PMID
4-amino-4-deoxychorismate synthase | Chorismate + L-Glutamine → 4-amino-4-deoxychorismate + L-Glutamate | cytosol | 2.6.1.85 | - | -
4-aminobenzoate synthase | 4-amino-4-deoxychorismate → 4-Aminobenzoate + H+ + Pyruvate | cytosol | 4.1.3.38 | WP_005463558.1 or WP_005466876.1 | -
Dihydropteroate synthase | 4-Aminobenzoate + 6-hydroxymethyl-dihydropterin pyrophosphate → Dihydropteroate + Diphosphate | cytosol | 2.5.1.15 | WP_005462703.1 or WP_040920193.1 | -
Dihydrofolate synthase | ATP + Dihydropteroate + L-Glutamate → ADP + 7,8-Dihydrofolate + H+ + Phosphate | cytosol | 6.3.2.17 | WP_005462855.1 | -
Dihydrofolate reductase | 7,8-Dihydrofolate + H+ + NADPH ⇌ NADP+ + 5,6,7,8-Tetrahydrofolate | cytosol | 1.5.1.3 | WP_005463922.1 | -
1-deoxy-D-xylulose 5-phosphate synthase | Glyceraldehyde 3-phosphate + H+ + Pyruvate → CO2 + 1-deoxy-D-xylulose 5-phosphate | cytosol | 2.2.1.7 | WP_005465264.1 | -
1-deoxy-D-xylulose reductoisomerase | 1-deoxy-D-xylulose 5-phosphate + H+ + NADPH → 2-C-methyl-D-erythritol 4-phosphate + NADP+ | cytosol | 1.1.1.267 | WP_005462346.1 | -
2-C-methyl-D-erythritol 4-phosphate cytidylyltransferase | 2-C-methyl-D-erythritol 4-phosphate + CTP + H+ → 4-(cytidine 5'-diphospho)-2-C-methyl-D-erythritol + Diphosphate | cytosol | 2.7.7.60 | WP_005466567.1 or WP_083852978.1 | -
4-(cytidine 5'-diphospho)-2-C-methyl-D-erythritol kinase | 4-(cytidine 5'-diphospho)-2-C-methyl-D-erythritol + ATP → 2-phospho-4-(cytidine 5'-diphospho)-2-C-methyl-D-erythritol + ADP + H+ | cytosol | 2.7.1.148 | WP_005466258.1 | -
2-C-methyl-D-erythritol 2,4-cyclodiphosphate synthase | 2-phospho-4-(cytidine 5'-diphospho)-2-C-methyl-D-erythritol → 2-C-methyl-D-erythritol 2,4-cyclodiphosphate + CMP | cytosol | 4.6.1.12 | WP_005466568.1 | -
2C-methyl-D-erythritol 2,4 cyclodiphosphate dehydratase | 2-C-methyl-D-erythritol 2,4-cyclodiphosphate + NADH → 1-hydroxy-2-methyl-2-(E)-butenyl 4-diphosphate + H2O + NAD+ | cytosol | - | WP_005462351.1 or WP_005464715.1 | -
1-hydroxy-2-methyl-2-(E)-butenyl 4-diphosphate reductase (dmpp) | H+ + 1-hydroxy-2-methyl-2-(E)-butenyl 4-diphosphate + NADH → Dimethylallyl diphosphate + H2O + NAD+ | cytosol | 1.17.1.2 | WP_005465481.1 or WP_005466141.1 | -
Dimethylallyltranstransferase | Dimethylallyl diphosphate + Isopentenyl diphosphate → Geranyl diphosphate + Diphosphate | cytosol | 2.5.1.1 | WP_005461242.1 or WP_005465123.1 or WP_005465752.1 | -
Geranyltranstransferase | Geranyl diphosphate + Isopentenyl diphosphate → Farnesyl diphosphate + Diphosphate | cytosol | 2.5.1.10 | WP_005461242.1 or WP_005465126.1 or WP_005465752.1 or WP_005466155.1 | -
Octaprenyl pyrophosphate synthase | Farnesyl diphosphate + 5 Isopentenyl diphosphate → All-trans-Octaprenyl diphosphate + 5 Diphosphate | cytosol | 2.5.1.90 | WP_005461242.1 | -
1,4-dihydroxy-2-naphthoate octaprenyltransferase | 1,4-Dihydroxy-2-naphthoate + All-trans-Octaprenyl diphosphate → 2-Demethylmenaquinone 8 + CO2 + H+ + Diphosphate | cytosol | - | WP_005461200.1 | -
S-adenosylmethione:2-demethylmenaquinone methyltransferase | 2-Demethylmenaquinone 8 + S-Adenosyl-L-methionine → S-Adenosyl-L-homocysteine + H+ + Menaquinone 8 | cytosol | - | WP_005461071.1 or WP_005464309.1 | -
Isopentenyl-diphosphate D-isomerase | Isopentenyl diphosphate ⇌ Dimethylallyl diphosphate | cytosol | 5.3.3.2 | WP_040919357.1 | -
1-hydroxy-2-methyl-2-(E)-butenyl 4-diphosphate reductase (ipdp) | H+ + 1-hydroxy-2-methyl-2-(E)-butenyl 4-diphosphate + NADH → H2O + Isopentenyl diphosphate + NAD+ | cytosol | 1.17.1.2 | WP_005465481.1 or WP_005466141.1 | -
Pyridoxine 5'-phosphate synthase | 1-deoxy-D-xylulose 5-phosphate + NAD+ + O-Phospho-4-hydroxy-L-threonine → CO2 + H+ + 2 H2O + NADH + Pyridoxine 5'-phosphate + Phosphate | cytosol | - | WP_005463285.1 | -
Pyridoxine 5'-phosphate oxidase | O2 + Pyridoxine 5'-phosphate → Hydrogen peroxide + Pyridoxal 5'-phosphate | cytosol | 1.4.3.5 | WP_005466388.1 | -
D-alanine transaminase | D-Alanine + Pyridoxal 5'-phosphate → Pyridoxamine 5'-phosphate + Pyruvate | cytosol | - | - | -
Hypothetical enyme | H2O + Pyridoxamine 5'-phosphate → Phosphate + Pyridoxamine | cytosol | 3.1.3.74 | WP_005466437.1 | -
Pyridoxamine 5'-phosphate oxidase | H2O + O2 + Pyridoxamine 5'-phosphate → Hydrogen peroxide + Ammonium + Pyridoxal 5'-phosphate | cytosol | 1.4.3.5 | WP_005466388.1 | -
Pyridoxal 5-phosphate phosphatase | H2O + Pyridoxal 5'-phosphate → Phosphate + Pyridoxal | cytosol | 3.1.3.74 | WP_005460928.1 or WP_005466437.1 | -
Pyridoxal kinase | ATP + Pyridoxal → ADP + H+ + Pyridoxal 5'-phosphate | cytosol | 2.7.1.35 | - | -
Pyridoxine 5-phosphate phosphatase | H2O + Pyridoxine 5'-phosphate → Phosphate + Pyridoxine | cytosol | 3.1.3.74 | WP_005466437.1 | -
Thiazole phosphate synthesis | ATP + L-Cysteine + 1-deoxy-D-xylulose 5-phosphate + L-Tyrosine → 4-Methyl-5-(2-phosphoethyl)-thiazole + L-Alanine + AMP + CO2 + H+ + H2O + Diphosphate + 4-Hydroxy-benzyl alcohol | cytosol | - | WP_005466503.1 or WP_005466505.1 | -
Thiamine-phosphate diphosphorylase | 2-Methyl-4-amino-5-hydroxymethylpyrimidine diphosphate + 4-Methyl-5-(2-phosphoethyl)-thiazole + H+ → Diphosphate + Thiamin monophosphate | cytosol | 2.5.1.3 | WP_005466506.1 | -
Thiamine-phosphate kinase | ATP + Thiamin monophosphate → ADP + Thiamine diphosphate | cytosol | 2.7.4.16 | WP_005462215.1 | -
2-oxoglutarate decarboxylase | 2-Oxoglutarate + H+ + Thiamine diphosphate → CO2 + Succinate semialdehyde-thiamin diphosphate anion | cytosol | 4.1.1.71 | WP_005461209.1 | -
2-succinyl-6-hydroxy-2,4-cyclohexadiene 1-carboxylate synthase | Isochorismate + Succinate semialdehyde-thiamin diphosphate anion → 2-Succinyl-6-hydroxy-2,4-cyclohexadiene-1-carboxylate + Pyruvate + Thiamine diphosphate | cytosol | - | WP_005461209.1 | -
O-succinylbenzoate-CoA synthase | 2-Succinyl-6-hydroxy-2,4-cyclohexadiene-1-carboxylate → H2O + O-Succinylbenzoate | cytosol | 4.2.1.113 | WP_005465405.1 | -
O-succinylbenzoate-CoA ligase | ATP + CoA + O-Succinylbenzoate → AMP + Diphosphate + O-Succinylbenzoyl-CoA | cytosol | 6.2.1.26 | WP_005461202.1 or WP_005463047.1 | -
Naphthoate synthase | O-Succinylbenzoyl-CoA → CoA + 1,4-Dihydroxy-2-naphthoate | cytosol | 4.1.3.36 | WP_005461208.1 | -
Glutamyl-tRNA synthetase | ATP + L-Glutamate + TRNA (Glu) → AMP + L-Glutamyl-tRNA(Glu) + Diphosphate | cytosol | 6.1.1.24 | - | -
Glutamyl-tRNA reductase | L-Glutamyl-tRNA(Glu) + H+ + NADPH → L-Glutamate 1-semialdehyde + NADP+ + TRNA (Glu) | cytosol | 1.2.1.70 | WP_005461176.1 | -
Glutamate-1-semialdehyde aminotransferase | L-Glutamate 1-semialdehyde ⇌ 5-Amino-4-oxopentanoate | cytosol | 5.4.3.8 | WP_040918376.1 | -
Porphobilinogen synthase | 2 5-Amino-4-oxopentanoate → H+ + 2 H2O + Porphobilinogen | cytosol | 4.2.1.24 | WP_005461179.1 | -
Hydroxymethylbilane synthase | H2O + 4 Porphobilinogen → Hydroxymethylbilane + 4 Ammonium | cytosol | 4.3.1.8 | WP_005461177.1 | -
Uroporphyrinogen-III synthase | Hydroxymethylbilane → H2O + Uroporphyrinogen III | cytosol | 4.2.1.75 | WP_005461178.1 or WP_005461811.1 | -
Uroporphyrinogen methyltransferase | 2 S-Adenosyl-L-methionine + Uroporphyrinogen III → 2 S-Adenosyl-L-homocysteine + Dihydrosirohydrochlorin + H+ | cytosol | 2.1.1.107 | WP_005461811.1 or WP_005465008.1 | -
Sirohydrochlorin dehydrogenase (NAD) | Dihydrosirohydrochlorin + NAD+ → H+ + NADH + Sirohydrochlorin | cytosol | 1.3.1.76 | WP_005465008.1 | -
Sirohydrochlorin ferrochelatase | Fe2+ + Sirohydrochlorin → 3 H+ + Siroheme | cytosol | 4.99.1.4 | WP_005465008.1 | -
SHCHD3 | Dihydrosirohydrochlorin + NAD+ → H+ + NADH + Sirohydrochlorin 2 | cytosol | - | WP_005465008.1 | -
Uroporphyrinogen decarboxylase (uroporphyrinogen III) | 4 H+ + Uroporphyrinogen III → 4 CO2 + Coproporphyrinogen III | cytosol | 4.1.1.37 | WP_005465256.1 | -
Coproporphyrinogen oxidase (O2 required) | Coproporphyrinogen III + 2 H+ + O2 → 2 CO2 + 2 H2O + Protoporphyrinogen IX | cytosol | 1.3.3.3 | WP_040919660.1 | -
Protoporphyrinogen oxidase (aerobic) | 1.5 O2 + Protoporphyrinogen IX → 3 H2O + Protoporphyrin | cytosol | 1.3.3.4 | WP_005465255.1 or WP_005465944.1 | -
Ferrochelatase | Fe2+ + Protoporphyrin → 2 H+ + Protoheme | cytosol | 4.99.1.1 | WP_005464944.1 | -
O-Phospho-4-hydroxy-L-threonine:2-oxoglutarate aminotransferase | L-Glutamate + 2-Oxo-3-hydroxy-4-phosphobutanoate ⇌ 2-Oxoglutarate + O-Phospho-4-hydroxy-L-threonine | cytosol | 2.6.1.52 | WP_005466395.1 | -
4-Hydroxy-L-threonine synthase | H2O + O-Phospho-4-hydroxy-L-threonine → 4-Hydroxy-L-threonine + Phosphate | cytosol | 4.2.3.1 | WP_005465963.1 | -
4-Hydroxy-L-threonine kinase | 4-Hydroxy-L-threonine + ATP → ADP + H+ + O-Phospho-4-hydroxy-L-threonine | cytosol | 2.7.1 | - | -
Aspartate 1-decarboxylase | L-Aspartate + H+ → Beta-Alanine + CO2 | cytosol | 4.1.1.15 | WP_005464490.1 or WP_005466613.1 | -
Pantothenate synthase | Beta-Alanine + ATP + (R)-Pantoate → AMP + H+ + (R)-Pantothenate + Diphosphate | cytosol | 6.3.2.1 | WP_005466614.1 | -
Pantothenate kinase | ATP + (R)-Pantothenate → D-4'-Phosphopantothenate + ADP + H+ | cytosol | 2.7.1.33 | WP_005460885.1 or WP_005466611.1 | -
Phosphopantothenate-cysteine ligase | D-4'-Phosphopantothenate + CTP + L-Cysteine → N-((R)-4-Phosphopantothenoyl)-L-cysteine + CMP + H+ + Diphosphate | cytosol | 6.3.2.5 | WP_005463645.1 | -
Phosphopantothenoylcysteine decarboxylase | N-((R)-4-Phosphopantothenoyl)-L-cysteine + H+ → CO2 + Pantetheine 4'-phosphate | cytosol | 4.1.1.36 | WP_005463645.1 | -
Pantetheine-phosphate adenylyltransferase | ATP + H+ + Pantetheine 4'-phosphate → Dephospho-CoA + Diphosphate | cytosol | 2.7.7.3 | WP_005462243.1 | -
Dephospho-CoA kinase | ATP + Dephospho-CoA → ADP + CoA + H+ | cytosol | 2.7.1.24 | WP_005465480.1 | -
L-aspartate oxidase | L-Aspartate + Fumarate → H+ + Iminoaspartate + Succinate | cytosol | 1.5.99 | WP_005462560.1 | -
Quinolinate synthase | Dihydroxyacetone phosphate + Iminoaspartate → 2 H2O + Phosphate + Quinolinate | cytosol | 2.5.1.72 | WP_005462558.1 | -
Nicotinate-nucleotide diphosphorylase (carboxylating) | 2 H+ + 5-Phospho-alpha-D-ribose 1-diphosphate + Quinolinate → CO2 + Nicotinate D-ribonucleotide + Diphosphate | cytosol | 2.4.2.19 | WP_005462567.1 | -
Biotin synthase (ala-L producing) | L-Cysteine + Dethiobiotin → L-Alanine + Biotin + 2 H+ | cytosol | - | WP_005462547.1 | -
Biotin synthase | Dethiobiotin + 2 Sulfur ⇌ Biotin + Hydrogen sulfide | cytosol | 2.8.1.6 | WP_005462547.1 | -
3,4-Dihydroxy-2-butanone-4-phosphate synthase | D-Ribulose 5-phosphate → 3,4-dihydroxy-2-butanone 4-phosphate + Formate + H+ | cytosol | 4.1.99.12 | - | -
Riboflavin synthase | 4-(1-D-Ribitylamino)-5-aminouracil + 3,4-dihydroxy-2-butanone 4-phosphate → 6,7-Dimethyl-8-(1-D-ribityl)lumazine + 2 H2O + Phosphate | cytosol | 2.5.1.78 | WP_005463656.1 and WP_005463658.1 | -
Riboflavin synthase | 2 6,7-Dimethyl-8-(1-D-ribityl)lumazine → 4-(1-D-Ribitylamino)-5-aminouracil + Riboflavin | cytosol | 2.5.1.9 | WP_005463656.1 and WP_005463658.1 | -
Riboflavin kinase | ATP + Riboflavin → ADP + FMN + H+ | cytosol | 2.7.1.26 | WP_005463431.1 or WP_005464914.1 | -
FMN adenylyltransferase | ATP + FMN + H+ → FAD + Diphosphate | cytosol | 2.7.7.2 | WP_005463431.1 | -
FMN reductase | FMN + H+ + NADH → Reduced FMN + NAD+ | cytosol | 1.5.1.42 | WP_005466023.1 | -
FMN reductase | FMN + H+ + NADPH → Reduced FMN + NADP+ | cytosol | 1.5.1.39 | WP_005466023.1 | -
Erythrose 4-phosphate dehydrogenase | D-Erythrose 4-phosphate + H2O + NAD+ ⇌ 4-Phospho-D-erythronate + 2 H+ + NADH | cytosol | 1.2.1.72 | - | -
Erythronate 4-phosphate (4per) dehydrogenase | 4-Phospho-D-erythronate + NAD+ ⇌ H+ + NADH + 2-Oxo-3-hydroxy-4-phosphobutanoate | cytosol | 1.1.1.290 | - | -
FAD reductase | FAD + H+ + NADH → FADH2 + NAD+ | cytosol | 1.5.1.45 | WP_005464176.1 | -
Glutathione oxidoreductase | Oxidized glutathione + H+ + NADPH ⇌ 2 Reduced glutathione + NADP+ | cytosol | 1.8.1.7 | WP_005462385.1 | -
GTP cyclohydrolase I | GTP + H2O → 2-Amino-4-hydroxy-6-(erythro-1,2,3-trihydroxypropyl)dihydropteridine triphosphate + Formate + H+ | cytosol | 3.5.4.16 | WP_005466630.1 | -
Dihydroneopterin triphosphate pyrophosphatase | 2-Amino-4-hydroxy-6-(erythro-1,2,3-trihydroxypropyl)dihydropteridine triphosphate + H2O → Dihydroneopterin monophosphate + H+ + Diphosphate | cytosol | 3.6.1.67 | WP_005438220.1 or WP_005462203.1 or WP_005466039.1 or WP_005466435.1 or WP_005467100.1 | -
Dihydroneopterin monophosphate dephosphorylase | Dihydroneopterin monophosphate + H2O → Dihydroneopterin + Phosphate | cytosol | 3.6.1.- | WP_005438220.1 or WP_005463221.1 or WP_005465365.1 or WP_005466039.1 or WP_005466435.1 | -
Dihydroneopterin aldolase reversible | Dihydroneopterin ⇌ 6-hydroxymethyl dihydropterin + Glycolaldehyde | cytosol | 4.1.2.25 | WP_005466628.1 | -
6-hydroxymethyl-dihydropterin pyrophosphokinase | 6-hydroxymethyl dihydropterin + ATP → 6-hydroxymethyl-dihydropterin pyrophosphate + AMP + H+ | cytosol | 2.7.6.3 | - | -
GTP cyclohydrolase II (25drapp) | GTP + 3 H2O → 2,5-Diamino-6-(ribosylamino)-4-(3H)-pyrimidinone 5'-phosphate + Formate + 2 H+ + Diphosphate | cytosol | 3.5.4.25 | - | -
Diaminohydroxyphosphoribosylaminopryrimidine deaminase (25drapp) | 2,5-Diamino-6-(ribosylamino)-4-(3H)-pyrimidinone 5'-phosphate + H+ + H2O → 5-Amino-6-(5'-phosphoribosylamino)uracil + Ammonium | cytosol | 3.5.4.26 | WP_005463655.1 | -
5-amino-6-(5-phosphoribosylamino)uracil reductase | 5-Amino-6-(5'-phosphoribosylamino)uracil + H+ + NADPH → 5-Amino-6-(5'-phosphoribitylamino)uracil + NADP+ | cytosol | 1.1.1.193 | WP_005465244.1 | -
Pyrimidine phosphatase | 5-Amino-6-(5'-phosphoribitylamino)uracil + H2O → 4-(1-D-Ribitylamino)-5-aminouracil + Phosphate | cytosol | 3.1.3.- | - | -
GTP diphosphokinase | ATP + GTP → AMP + Guanosine 3'-diphosphate 5'-triphosphate + H+ | cytosol | 2.7.6.5 | WP_005463528.1 | -
Guanosine 3'-diphosphate 5'-triphosphate 3'-diphosphatase | Guanosine 3'-diphosphate 5'-triphosphate + H2O → GTP + Diphosphate | cytosol | 3.1.7.2 | WP_005466235.1 | -
Guanosine-5'-triphosphate,3'-diphosphate diphosphatase | Guanosine 3'-diphosphate 5'-triphosphate + H2O → H+ + Phosphate + Guanosine 3',5'-bis(diphosphate) | cytosol | 3.6.1.40 | WP_005466223.1 | -
Guanosine-3',5'-bis(diphosphate) 3'-diphosphatase | H2O + Guanosine 3',5'-bis(diphosphate) → GDP + Diphosphate | cytosol | 3.1.7.2 | WP_005466235.1 | -
Hydroxymethylpyrimidine kinase (ATP) | 4-Amino-5-hydroxymethyl-2-methylpyrimidine + ATP → 4-Amino-2-methyl-5-phosphomethylpyrimidine + ADP + H+ | cytosol | 2.7.1.49 | WP_005464122.1 or WP_005466496.1 | -
Phosphomethylpyrimidine kinase | 4-Amino-2-methyl-5-phosphomethylpyrimidine + ATP → 2-Methyl-4-amino-5-hydroxymethylpyrimidine diphosphate + ADP | cytosol | 2.7.4.7 | WP_005466496.1 | -
Isochorismate synthase | Chorismate ⇌ Isochorismate | cytosol | 5.4.4.2 | WP_005464747.1 | -
Isochorismatase | H2O + Isochorismate → 2,3-Dihydro-2,3-dihydroxybenzoate + Pyruvate | cytosol | 3.3.2.1 | WP_005464744.1 | -
2,3-dihydro-2,3-dihydroxybenzoate dehydrogenase | 2,3-Dihydro-2,3-dihydroxybenzoate + NAD+ ⇌ 2,3-Dihydroxybenzoate + H+ + NADH | cytosol | 1.3.1.28 | WP_005464735.1 or WP_005467055.1 | -
2,3-dihydroxybenzoate adenylate synthase | 2,3-Dihydroxybenzoate + ATP + H+ → (2,3-Dihydroxybenzoyl)adenylate + Diphosphate | cytosol | 2.7.7.58 | WP_005464746.1 | -
Enterochelin synthase | 3 (2,3-Dihydroxybenzoyl)adenylate + 3 L-seryl-AMP → 6 AMP + Enterochelin + 9 H+ | cytosol | - | WP_005466049.1 | -
Lipoyl(octanoyl) transferase | H+ + Octanoyl-ACP (n-C8:0ACP) → Acyl carrier protein + Octanoate (protein bound) | cytosol | - | WP_005462453.1 | -
Lipoate synthase | [4Fe-4S] iron-sulfur cluster + 2 S-Adenosyl-L-methionine + H+ + NAD+ + Octanoate (protein bound) → [2Fe-2S] iron-sulfur cluster + 2 5'-Deoxyadenosine + 2 Fe2+ + Lipoate (protein bound) + 2 L-Methionine + NADH | cytosol | - | WP_005462449.1 | -
Biotin synthase | [2Fe-2S] iron-sulfur cluster + S-Adenosyl-L-methionine + Dethiobiotin → [2Fe-1S] desulfurated iron-sulfur cluster + Biotin + 5'-Deoxyadenosine + H+ + L-Methionine | cytosol | - | - | -
ISC [2Fe-2S] regeneration | [2Fe-1S] desulfurated iron-sulfur cluster + IscS with bound sulfur + IscU scaffold protein → 4 H+ + IscS sulfur acceptor protein + IscU with bound [2Fe-2S] cluster | cytosol | - | WP_005463758.1 and WP_005466020.1 | -
ISC Cysteine desulfuration | L-Cysteine + IscS sulfur acceptor protein → L-Alanine + IscS with bound sulfur | cytosol | - | WP_005466020.1 | -
ISC [2Fe-2S] Synthesis II | FADH2 + 2 Fe2+ + 2 IscS with bound sulfur + IscU with bound [2Fe-2S] cluster → FAD + 6 H+ + 2 IscS sulfur acceptor protein + IscU with two bound [2Fe-2S] clusters | cytosol | - | WP_005463758.1 and WP_005466020.1 | -
ISC [4Fe-4S] Reduction | FADH2 + 2 H+ + IscU with two bound [2Fe-2S] clusters → FAD + IscU with bound [4Fe-4S] cluster | cytosol | - | WP_005463758.1 or (WP_005463758.1 and WP_005466020.1) | -
ISC [4Fe-4S] Transfer | 4 H+ + IscU with bound [4Fe-4S] cluster → [4Fe-4S] iron-sulfur cluster + IscU scaffold protein | cytosol | - | (WP_005462512.1 and WP_005463758.1) or (WP_005463758.1 and WP_005466020.1) | -
ISC [2Fe-2S] Transfer | 4 H+ + IscU with bound [2Fe-2S] cluster → [2Fe-2S] iron-sulfur cluster + IscU scaffold protein | cytosol | - | (WP_005462512.1 and WP_005463758.1) or (WP_005463758.1 and WP_005466020.1) | -
5'-deoxyadenosine nuclosidase | 5'-Deoxyadenosine + H2O → 5'-deoxyribose + Adenine | cytosol | - | - | -
3-methyl-2-oxobutanoate hydroxymethyltransferase | 3-Methyl-2-oxobutanoate + H2O + 5,10-Methylenetetrahydrofolate → 2-Dehydropantoate + 5,6,7,8-Tetrahydrofolate | cytosol | 2.1.2.11 | WP_005461870.1 | -
2-dehydropantoate 2-reductase | 2-Dehydropantoate + H+ + NADPH → NADP+ + (R)-Pantoate | cytosol | 1.1.1.169 | - | -
NAD diphosphatase | H2O + NAD+ → AMP + 2 H+ + NMN | cytosol | 3.6.1.9 | WP_005461833.1 or WP_005462152.1 | -
Nicotinamide-nucleotide adenylyltransferase | ATP + H+ + NMN → NAD+ + Diphosphate | cytosol | 2.7.7.18 | WP_005461774.1 | -
NAD kinase | ATP + NAD+ → ADP + H+ + NADP+ | cytosol | 2.7.1.23 | WP_005465437.1 | -
NAD nucleosidase | H2O + NAD+ → ADPribose + H+ + Nicotinamide | cytosol | 3.5.1.- | - | -
Nicotinamidase | H2O + Nicotinamide → Nicotinate + Ammonium | cytosol | 3.5.1.19 | WP_005465905.1 | -
NAD synthase (nh3) | ATP + Deamino-NAD+ + Ammonium → AMP + H+ + NAD+ + Diphosphate | cytosol | 6.3.1.5 | WP_040919556.1 | -
Ribosylnicotinamide kinase | ATP + N Ribosylnicotinamide C11H15N2O5 → ADP + H+ + NMN | cytosol | 2.7.1.22 | WP_005466710.1 | -
(L-seryl)adenylate synthase | ATP + H+ + L-Serine ⇌ Diphosphate + L-seryl-AMP | cytosol | - | - | -

Genes: WP_005465963.1, WP_005463558.1, WP_005466876.1, WP_005461071.1, WP_005464309.1, WP_005465244.1, WP_005464490.1, WP_005466613.1, WP_005462560.1, WP_005462547.1, WP_005466258.1, WP_040919660.1, WP_005464735.1, WP_005467055.1, WP_005464746.1, WP_005463922.1, WP_005462855.1, WP_005461200.1, WP_005466628.1, WP_005463655.1, WP_005462703.1, WP_040920193.1, WP_005461242.1, WP_005465123.1, WP_005465752.1, WP_005465481.1, WP_005466141.1, WP_005438220.1, WP_005463221.1, WP_005465365.1, WP_005466039.1, WP_005466435.1, WP_005462203.1, WP_005467100.1, WP_005465480.1, WP_005462346.1, WP_005465264.1, WP_005466049.1, WP_005464176.1, WP_005464944.1, WP_005463431.1, WP_005466023.1, WP_040918376.1, WP_005466235.1, WP_005461176.1, WP_005465126.1, WP_005466155.1, WP_005462385.1, WP_005466630.1, WP_005466223.1, WP_005463528.1, WP_005461177.1, WP_005464122.1, WP_005466496.1, WP_005466437.1, WP_005463758.1, WP_005466020.1, WP_005462512.1, WP_005464747.1, WP_005464744.1, WP_040919357.1, WP_005462453.1, WP_005462449.1, WP_005462351.1, WP_005464715.1, WP_005466568.1, WP_005466567.1, WP_083852978.1, WP_005461870.1, WP_005461833.1, WP_005462152.1, WP_005465437.1, WP_040919556.1, WP_005461774.1, WP_005465905.1, WP_005462567.1, WP_005461208.1, WP_005466395.1, WP_005461209.1, WP_005466614.1, WP_005466388.1, WP_005463285.1, WP_005460885.1, WP_005466611.1, WP_005461179.1, WP_005463645.1, WP_005465255.1, WP_005465944.1, WP_005462243.1, WP_005460928.1, WP_005462558.1, WP_005464914.1, WP_005463656.1, WP_005463658.1, WP_005466710.1, WP_005465008.1, WP_005461202.1, WP_005463047.1, WP_005465405.1, WP_005466503.1, WP_005466505.1, WP_005462215.1, WP_005466506.1, WP_005461811.1, WP_005461178.1, WP_005465256.1

Subsystem: Cofactor and Prosthetic Group Biosynthesis